Pathway: Cornified envelope formation - Glarea lozoyensis
KEGG pathway glz04382
Organism: Glarea lozoyensis (Eukaryotes > Fungi > Ascomycetes > Leotiomycetes)
Projected from a reference pathway through KEGG orthologs, so not all of it need apply to this organism.
Class: Organismal Systems > Development and regeneration

## Genes
GLAREA_01747: Acetyl-CoA synthetase-like protein [K08745; EC 6.2.1.-]
GLAREA_02629: Acetyl-CoA synthetase-like protein [K08745; EC 6.2.1.-]
GLAREA_02927: Acetyl-CoA synthetase-like protein [K08745; EC 6.2.1.-]
GLAREA_01901: PLP-dependent transferase [K00654; EC 2.3.1.50]
GLAREA_03088: PLP-dependent transferase [K00654; EC 2.3.1.50]
GLAREA_12788: NAD(P)-binding Rossmann-fold containing protein [K04708; EC 1.1.1.102]
GLAREA_06346: Nucleotide-diphospho-sugar transferase [K00720; EC 2.4.1.80]
GLAREA_02712: alpha/beta-Hydrolase [K08726; EC 3.3.2.10, 3.1.3.76]
GLAREA_04148: alpha/beta-Hydrolase [K08726; EC 3.3.2.10, 3.1.3.76]
GLAREA_09895: alpha/beta-Hydrolase [K08726; EC 3.3.2.10, 3.1.3.76]
GLAREA_12612: alpha/beta-Hydrolase [K08726; EC 3.3.2.10, 3.1.3.76]
GLAREA_09484: Metallo-dependent phosphatase [K04382; EC 3.1.3.16]
GLAREA_07606: ARM repeat-containing protein [K03456]
GLAREA_05620: WD40 repeat-like protein [K04354]
GLAREA_11454: ARM repeat-containing protein [K11584]
GLAREA_03285: Cysteine proteinase [K01372; EC 3.4.22.40]
